UMP biosynthesis via salvage pathway in Mycolicibacterium bacteremicum

Class: Pyrimidine metabolism. Proteins placed by automatic annotation (unreviewed entries).

Sub-pathway: UMP from uracil
Step 1 of 1: uracil phosphoribosyltransferase (EC 2.4.2.9). Genes: upp (BST17_13680, A0A1W9YWP0), upp (BST17_14330, A0A1W9YWZ1)
  UMP + diphosphate = 5-phospho-alpha-D-ribose 1-diphosphate + uracil [RHEA:13017]
